Organism: Gloeothece verrucosa PCC 7822. Proteins placed by automatic annotation (unreviewed entries).

Member: glucosamine-1-phosphate N-acetyltransferase (EC 2.3.1.157); UDP-N-acetylglucosamine diphosphorylase (EC 2.7.7.23). Genes: glmU (Cyan7822_3984, E0U5R8)
  alpha-D-glucosamine 1-phosphate + acetyl-CoA = N-acetyl-alpha-D-glucosamine 1-phosphate + CoA + H(+) [RHEA:13725]
  N-acetyl-alpha-D-glucosamine 1-phosphate + UTP + H(+) = UDP-N-acetyl-alpha-D-glucosamine + diphosphate [RHEA:13509]
Member: UDP-3-O-(3-hydroxymyristoyl)glucosamine N-acyltransferase (EC 2.3.1.191). Genes: lpxD (Cyan7822_2191, E0UE45)
  a UDP-3-O-[(3R)-3-hydroxyacyl]-alpha-D-glucosamine + a (3R)-hydroxyacyl-[ACP] = a UDP-2-N,3-O-bis[(3R)-3-hydroxyacyl]-alpha-D-glucosamine + holo-[ACP] + H(+) [RHEA:53836]

Pathway: LPS lipid A biosynthesis (bacterial outer membrane biogenesis) in Gloeothece verrucosa PCC 7822.
